Organism: Carboxydothermus islandicus. Proteins placed by automatic annotation (unreviewed entries).

Member: UDP-N-acetylmuramate dehydrogenase (EC 1.3.1.98). Genes: murB (ciss_16810, A0A1L8D3J8)
  UDP-N-acetyl-alpha-D-muramate + NADP(+) = UDP-N-acetyl-3-O-(1-carboxyvinyl)-alpha-D-glucosamine + NADPH + H(+) [RHEA:12248]
Member: glutamate racemase (EC 5.1.1.3). Genes: murI (ciss_22890, A0A1L8D569)
  L-glutamate = D-glutamate [RHEA:12813]
Member: UDP-N-acetylmuramoyl-L-alanine--D-glutamate ligase (EC 6.3.2.9). Genes: murD (ciss_16850, A0A1L8D3K4)
  UDP-N-acetyl-alpha-D-muramoyl-L-alanine + D-glutamate + ATP = UDP-N-acetyl-alpha-D-muramoyl-L-alanyl-D-glutamate + ADP + phosphate + H(+) [RHEA:16429]
Member: UDP-N-acetylglucosamine 1-carboxyvinyltransferase (EC 2.5.1.7). Genes: murA (ciss_01300, A0A1L8CZ82), murA (ciss_16800, A0A1L8D3R6)
  phosphoenolpyruvate + UDP-N-acetyl-alpha-D-glucosamine = UDP-N-acetyl-3-O-(1-carboxyvinyl)-alpha-D-glucosamine + phosphate [RHEA:18681]
Member: UDP-N-acetylmuramate--L-alanine ligase (EC 6.3.2.8). Genes: murC (ciss_16820, A0A1L8D3K7)
  UDP-N-acetyl-alpha-D-muramate + L-alanine + ATP = UDP-N-acetyl-alpha-D-muramoyl-L-alanine + ADP + phosphate + H(+) [RHEA:23372]
Member: UDP-N-acetylmuramoyl-L-alanyl-D-glutamate--2,6-diaminopimelate ligase (EC 6.3.2.13). Genes: murE (ciss_16880, A0A1L8D3I8)
  UDP-N-acetyl-alpha-D-muramoyl-L-alanyl-D-glutamate + meso-2,6-diaminopimelate + ATP = UDP-N-acetyl-alpha-D-muramoyl-L-alanyl-gamma-D-glutamyl-meso-2,6-diaminopimelate + ADP + phosphate + H(+) [RHEA:23676]
Member: peptidoglycan glycosyltransferase (EC 2.4.99.28). Genes: ciss_08060 (A0A1L8D152), ciss_10620 (A0A1L8D1V0), rodA (ciss_23210, A0A1L8D5F2)
  [GlcNAc-(1->4)-Mur2Ac(oyl-L-Ala-gamma-D-Glu-L-Lys-D-Ala-D-Ala)](n)-di-trans,octa-cis-undecaprenyl diphosphate + beta-D-GlcNAc-(1->4)-Mur2Ac(oyl-L-Ala-gamma-D-Glu-L-Lys-D-Ala-D-Ala)-di-trans,octa-cis-undecaprenyl diphosphate = [GlcNAc-(1->4)-Mur2Ac(oyl-L-Ala-gamma-D-Glu-L-Lys-D-Ala-D-Ala)](n+1)-di-trans,octa-cis-undecaprenyl diphosphate + di-trans,octa-cis-undecaprenyl diphosphate + H(+) [RHEA:23708]
Member: UDP-N-acetylmuramoyl-tripeptide--D-alanyl-D-alanine ligase (EC 6.3.2.10). Genes: murF (ciss_16870, A0A1L8D3S4)
  D-alanyl-D-alanine + UDP-N-acetyl-alpha-D-muramoyl-L-alanyl-gamma-D-glutamyl-meso-2,6-diaminopimelate + ATP = UDP-N-acetyl-alpha-D-muramoyl-L-alanyl-gamma-D-glutamyl-meso-2,6-diaminopimeloyl-D-alanyl-D-alanine + ADP + phosphate + H(+) [RHEA:28374]
Member: phospho-N-acetylmuramoyl-pentapeptide-transferase (EC 2.7.8.13). Genes: mraY (ciss_16860, A0A1L8D3K3)
  UDP-N-acetyl-alpha-D-muramoyl-L-alanyl-gamma-D-glutamyl-meso-2,6-diaminopimeloyl-D-alanyl-D-alanine + di-trans,octa-cis-undecaprenyl phosphate = di-trans,octa-cis-undecaprenyl diphospho-N-acetyl-alpha-D-muramoyl-L-alanyl-D-glutamyl-meso-2,6-diaminopimeloyl-D-alanyl-D-alanine + UMP [RHEA:28386]
Member: undecaprenyldiphospho-muramoylpentapeptide beta-N-acetylglucosaminyltransferase (EC 2.4.1.227). Genes: murG (ciss_16830, A0A1L8D3K0)
  di-trans,octa-cis-undecaprenyl diphospho-N-acetyl-alpha-D-muramoyl-L-alanyl-D-glutamyl-meso-2,6-diaminopimeloyl-D-alanyl-D-alanine + UDP-N-acetyl-alpha-D-glucosamine = di-trans,octa-cis-undecaprenyl diphospho-[N-acetyl-alpha-D-glucosaminyl-(1->4)]-N-acetyl-alpha-D-muramoyl-L-alanyl-D-glutamyl-meso-2,6-diaminopimeloyl-D-alanyl-D-alanine + UDP + H(+) [RHEA:31227]
Other members. Genes: amj (ciss_02290, A0A1L8CZC8), murJ (ciss_03780, A0A1L8CZU3), murJ (ciss_13990, A0A1L8D2P4), ciss_15130 (A0A1L8D329), ciss_15630 (A0A1L8D377), ciss_17090 (A0A1L8D3K1), ciss_22870 (A0A1L8D5G2)

Pathway: peptidoglycan biosynthesis (cell wall biogenesis) in Carboxydothermus islandicus.
